L-histidine biosynthesis in Gloeothece citriformis PCC 7424

Class: Amino-acid biosynthesis. Proteins placed by automatic annotation (unreviewed entries).

Sub-pathway: L-histidine from 5-phospho-alpha-D-ribose 1-diphosphate
Step 3 of 9: phosphoribosyl-AMP cyclohydrolase (EC 3.5.4.19); phosphoribosyl-ATP diphosphatase (EC 3.6.1.31). Genes: hisI (PCC7424_2968, B7KA15)
  1-(5-phospho-beta-D-ribosyl)-5'-AMP + H2O = 1-(5-phospho-beta-D-ribosyl)-5-[(5-phospho-beta-D-ribosylamino)methylideneamino]imidazole-4-carboxamide [RHEA:20049]
  1-(5-phospho-beta-D-ribosyl)-ATP + H2O = 1-(5-phospho-beta-D-ribosyl)-5'-AMP + diphosphate + H(+) [RHEA:22828]
Step 5 of 9: imidazole glycerol-phosphate synthase (EC 4.3.2.10). Genes: hisF (PCC7424_1555, B7K9M7)
  5-[(5-phospho-1-deoxy-D-ribulos-1-ylimino)methylamino]-1-(5-phospho-beta-D-ribosyl)imidazole-4-carboxamide + L-glutamine = D-erythro-1-(imidazol-4-yl)glycerol 3-phosphate + 5-amino-1-(5-phospho-beta-D-ribosyl)imidazole-4-carboxamide + L-glutamate + H(+) [RHEA:24793]
Step 6 of 9: imidazoleglycerol-phosphate dehydratase (EC 4.2.1.19). Genes: hisB (PCC7424_0429, B7KD75)
  D-erythro-1-(imidazol-4-yl)glycerol 3-phosphate = 3-(imidazol-4-yl)-2-oxopropyl phosphate + H2O [RHEA:11040]
Step 7 of 9: histidinol-phosphate transaminase (EC 2.6.1.9). Genes: hisC (PCC7424_4240, B7K6R1)
  L-histidinol phosphate + 2-oxoglutarate = 3-(imidazol-4-yl)-2-oxopropyl phosphate + L-glutamate [RHEA:23744]
